Central carbon metabolism in cancer - Pipistrellus kuhlii (Kuhl's pipistrelle)
KEGG pathway pkl05230
Organism: Pipistrellus kuhlii (Kuhl's pipistrelle) (Eukaryotes > Animals > Mammals > Chiroptera)
The steps and any description are KEGG's general ones. This genome's genes are matched to them by orthology.
Class: Human Diseases > Cancer: overview

Interactions and regulation (reference wiring, genes placed by orthology)
* TP53 indirectly activates SCO2.
* SIRT6 inhibits MYC and HIF1A.
* KIT group (KIT, MET, RET, EGFR, ERBB2, NTRK1, NTRK3, PDGFRA, PDGFRB, FGFR1, FGFR2, FGFR3, FLT3) indirectly activates HRAS/KRAS/NRAS.
* HRAS/KRAS/NRAS activates RAF1/118731837 [RAF1].
* RAF1/118731837 [RAF1] activates MAP2K1/MAP2K2 by phosphorylation.
* MAP2K1/MAP2K2 activates MAPK3/MAPK1 by phosphorylation.
* MAPK3/MAPK1 activates MYC by phosphorylation.
* MYC induces expression of GLS/GLS2, SLC1A5/118727876 [SLC1A5], SLC2A2, SLC2A1, HK3 group (HK3, HK2, HKDC1, HK1), PGAM2/PGAM1, PKM/118725984 [PK] and LDHB group (LDHB, 118705805 [LDH], 118712723 [LDH], 118712724 [LDH], 118724041 [LDH], 118725540 [LDH]).
* TP53 has lost its interaction with SCO2.
* TP53 has lost its interaction with G6PD and SLC2A1/SLC2A2.
* SIRT6 has lost its interaction with MYC and HIF1A.
* HIF1A induces expression of SLC2A1, HK3 group, PGAM2/PGAM1, LDHB group, PKM/118725984 [PK], PFKP/PFKL/PFKM and PDK1.
* EGFR indirectly activates PIK3CB group (PIK3CB, PIK3CA, PIK3CD, PIK3R1, PIK3R2, 118722550 [PIK3R1_2_3]).
* PIK3CB group indirectly activates AKT2/AKT1/AKT3.
* AKT2/AKT1/AKT3 indirectly activates MTOR.
* MTOR indirectly activates HIF1A and SLC7A5.
* ERBB2 indirectly activates PIK3CB group.
* MET indirectly activates PIK3CB group.
* TP53 has lost its interaction with TIGAR and PTEN.
* PDK1 inhibits PDHA2/PDHA1/PDHB.

Genes
* 118705805: L-lactate dehydrogenase A-like 6B [K00016; EC 1.1.1.27]
* 118712723: L-lactate dehydrogenase A chain isoform X1 [K00016; EC 1.1.1.27]
* 118712724: L-lactate dehydrogenase C chain isoform X1 [K00016; EC 1.1.1.27]
* 118724041: L-lactate dehydrogenase B chain-like [K00016; EC 1.1.1.27]
* 118725540: LOW QUALITY PROTEIN: L-lactate dehydrogenase A chain-like [K00016; EC 1.1.1.27]
* LDHB (118730011): L-lactate dehydrogenase B chain [K00016; EC 1.1.1.27]
* IDH2 (118706344): isocitrate dehydrogenase [NADP], mitochondrial [K00031; EC 1.1.1.42]
* IDH1 (118709989): isocitrate dehydrogenase [NADP] cytoplasmic [K00031; EC 1.1.1.42]
* G6PD (118706401): glucose-6-phosphate 1-dehydrogenase isoform X1 [K00036; EC 1.1.1.49, 1.1.1.363]
* PDHA2 (118708235): LOW QUALITY PROTEIN: pyruvate dehydrogenase E1 component subunit alpha, testis-specific form, mitochondrial [K00161; EC 1.2.4.1]
* PDHA1 (118719823): pyruvate dehydrogenase E1 component subunit alpha, somatic form, mitochondrial [K00161; EC 1.2.4.1]
* PDHB (118715074): pyruvate dehydrogenase E1 component subunit beta, mitochondrial [K00162; EC 1.2.4.1]
* HK3 (118711850): hexokinase-3 isoform X1 [K00844; EC 2.7.1.1]
* HK2 (118717581): hexokinase-2 isoform X1 [K00844; EC 2.7.1.1]
* HKDC1 (118719161): hexokinase HKDC1 isoform X1 [K00844; EC 2.7.1.1]
* HK1 (118719162): hexokinase-1 isoform X1 [K00844; EC 2.7.1.1]
* PFKP (118702396): ATP-dependent 6-phosphofructokinase, platelet type isoform X1 [K00850; EC 2.7.1.11]
* PFKL (118723219): ATP-dependent 6-phosphofructokinase, liver type isoform X1 [K00850; EC 2.7.1.11]
* PFKM (118730893): LOW QUALITY PROTEIN: ATP-dependent 6-phosphofructokinase, muscle type [K00850; EC 2.7.1.11]
* 118725984: LOW QUALITY PROTEIN: pyruvate kinase PKM-like [K00873; EC 2.7.1.40]
* PKM (118729440): pyruvate kinase PKM isoform X1 [K00873; EC 2.7.1.40]
* PIK3CB (118715291): phosphatidylinositol 4,5-bisphosphate 3-kinase catalytic subunit beta isoform isoform X1 [K00922; EC 2.7.1.153]
* PIK3CA (118722506): phosphatidylinositol 4,5-bisphosphate 3-kinase catalytic subunit alpha isoform isoform X1 [K00922; EC 2.7.1.153]
* PIK3CD (118731984): phosphatidylinositol 4,5-bisphosphate 3-kinase catalytic subunit delta isoform isoform X1 [K00922; EC 2.7.1.153]
* PTEN (118719258): phosphatidylinositol 3,4,5-trisphosphate 3-phosphatase and dual-specificity protein phosphatase PTEN isoform X1 [K01110; EC 3.1.3.16, 3.1.3.48, 3.1.3.67]
* GLS (118709835): glutaminase kidney isoform, mitochondrial isoform X1 [K01425; EC 3.5.1.2]
* GLS2 (118728871): glutaminase liver isoform, mitochondrial isoform X1 [K01425; EC 3.5.1.2]
* PGAM2 (118717995): phosphoglycerate mutase 2 [K01834; EC 5.4.2.11]
* PGAM1 (118719358): phosphoglycerate mutase 1 [K01834; EC 5.4.2.11]
* PIK3R1 (118703803): phosphatidylinositol 3-kinase regulatory subunit alpha isoform X1 [K02649]
* 118722550: phosphatidylinositol 3-kinase regulatory subunit gamma [K02649]
* PIK3R2 (118725879): phosphatidylinositol 3-kinase regulatory subunit beta isoform X1 [K02649]
* HRAS (118717957): GTPase HRas [K02833]
* NTRK1 (118721515): high affinity nerve growth factor receptor isoform X1 [K03176; EC 2.7.10.1]
* EGFR (118727800): epidermal growth factor receptor [K04361; EC 2.7.10.1]
* FGFR1 (118728579): fibroblast growth factor receptor 1 isoform X1 [K04362; EC 2.7.10.1]
* PDGFRA (118706667): platelet-derived growth factor receptor alpha isoform X1 [K04363; EC 2.7.10.1]
* RAF1 (118715231): RAF proto-oncogene serine/threonine-protein kinase isoform X1 [K04366; EC 2.7.11.1]
* 118731837: LOW QUALITY PROTEIN: RAF proto-oncogene serine/threonine-protein kinase-like [K04366; EC 2.7.11.1]
* MAP2K1 (118719104): dual specificity mitogen-activated protein kinase kinase 1 isoform X1 [K04368; EC 2.7.12.2]
* MAP2K2 (118731359): dual specificity mitogen-activated protein kinase kinase 2 isoform X1 [K04369; EC 2.7.12.2]
* MAPK3 (118704886): mitogen-activated protein kinase 3 [K04371; EC 2.7.11.24]
* MAPK1 (118725266): mitogen-activated protein kinase 1 isoform X1 [K04371; EC 2.7.11.24]
* MYC (118718671): myc proto-oncogene protein [K04377]
* TP53 (118726809): cellular tumor antigen p53 [K04451]
* AKT2 (118702383): RAC-beta serine/threonine-protein kinase [K04456; EC 2.7.11.1]
* AKT1 (118714856): RAC-alpha serine/threonine-protein kinase isoform X1 [K04456; EC 2.7.11.1]
* AKT3 (118727672): RAC-gamma serine/threonine-protein kinase isoform X1 [K04456; EC 2.7.11.1]
* ERBB2 (118702172): receptor tyrosine-protein kinase erbB-2 isoform X1 [K05083; EC 2.7.10.1]
* PDGFRB (118711223): platelet-derived growth factor receptor beta [K05089; EC 2.7.10.1]
* KIT (118706624): mast\/stem cell growth factor receptor Kit isoform X1 [K05091; EC 2.7.10.1]
* FLT3 (118730455): receptor-type tyrosine-protein kinase FLT3 isoform X1 [K05092; EC 2.7.10.1]
* FGFR2 (118710524): fibroblast growth factor receptor 2 isoform X1 [K05093; EC 2.7.10.1]
* FGFR3 (118707163): fibroblast growth factor receptor 3 isoform X1 [K05094; EC 2.7.10.1]
* MET (118711705): hepatocyte growth factor receptor isoform X1 [K05099; EC 2.7.10.1]
* NTRK3 (118704336): NT-3 growth factor receptor isoform X1 [K05101; EC 2.7.10.1]
* RET (118719059): proto-oncogene tyrosine-protein kinase receptor Ret isoform X1 [K05126; EC 2.7.10.1]
* SLC1A5 (118706771): solute carrier family 1 (neutral amino acid transporter), member 5 [K05616]
* 118727876: solute carrier family 1 (neutral amino acid transporter), member 5 [K05616]
* MTOR (118732041): serine/threonine-protein kinase mTOR isoform X1 [K07203; EC 2.7.11.1]
* SLC2A1 (118723256): solute carrier family 2, facilitated glucose transporter member 1 isoform X1 [K07299]
* SLC2A2 (118723607): MFS transporter, SP family, solute carrier family 2 (facilitated glucose transporter), member 2 [K07593]
* KRAS (118730853): GTPase KRas isoform X1 [K07827]
* NRAS (118727253): GTPase NRas [K07828]
* SLC16A3 (118704512): MFS transporter, MCT family, solute carrier family 16 (monocarboxylic acid transporters), member 3 [K08180]
* HIF1A (118717072): hypoxia-inducible factor 1-alpha [K08268]
* SIRT3 (118713658): NAD-dependent protein deacetylase sirtuin-3, mitochondrial isoform X1 [K11413; EC 2.3.1.286]
* SIRT6 (118731367): NAD-dependent protein deacetylase sirtuin-6 isoform X1 [K11416; EC 2.3.1.286]
* PDK1 (118709360): pyruvate dehydrogenase (acetyl-transferring) kinase isozyme 1, mitochondrial isoform X1 [K12077; EC 2.7.11.2]
* GCK (118717989): hexokinase-4 isoform X1 [K12407; EC 2.7.1.2]
* SLC7A5 (118720489): solute carrier family 7 (L-type amino acid transporter), member 5 [K13780]
* TIGAR (118729466): fructose-2,6-bisphosphatase TIGAR isoform X1 [K14634; EC 3.1.3.46]
* SCO2 (118714751): protein SCO2 homolog, mitochondrial [K23755]
